Arginine and proline metabolism in Prevotella scopos JCM 17725 W2052
Subsystem of EMBL GEMs Prevotella scopos JCM 17725 W2052, a genome-scale metabolic model of Prevotella scopos JCM 17725 W2052. It holds 5 reactions and 5 genes.
The model file names no subsystems; reactions are grouped by the subsystem or pathway that their identifiers have in BiGG, VMH, KEGG or MetaCyc, so a group may be only a fragment of its pathway.

1. Aminopeptidase (pro-gly)
   H2O + L-Prolinylglycine -> Glycine + L-Proline  (cytosol)
   Genes: WP_025839271.1 or WP_065367747.1

2. Arginine decarboxylase, EC 4.1.1.19
   L-Arginine + H+ -> Agmatine + CO2  (cytosol)
   Genes: WP_025837070.1

3. Carbamoyl-phosphate synthase (glutamine-hydrolysing), EC 6.3.5.5
   2 ATP + L-Glutamine + H2O + Bicarbonate -> 2 ADP + Carbamoyl phosphate + L-Glutamate + 2 H+ + Phosphate  (cytosol)
   Genes: WP_065367775.1 or (WP_065367774.1 and WP_065367775.1)

4. Gamma-hydroxybutyrate dehydrogenase (NADH), EC 1.1.1.61
   H+ + NADH + Succinic semialdehyde <-> Gamma-hydroxybutyrate + NAD+  (cytosol)

5. Succinate-semialdehyde dehydrogenase (NADP), EC 1.2.1.79
   H2O + NADP+ + Succinic semialdehyde -> 2 H+ + NADPH + Succinate  (cytosol)

Genes: WP_025839271.1, WP_065367747.1, WP_025837070.1, WP_065367775.1, WP_065367774.1